EMBL GEMs Micromonospora rifamycinica DSM 44983: Fatty Acid Metabolism
Organism: Micromonospora rifamycinica DSM 44983
14 reactions and 7 genes.
The model file names no subsystems; reactions are grouped by the subsystem or pathway that their identifiers have in BiGG, VMH, KEGG or MetaCyc, so a group may be only a fragment of its pathway.

1. Palmitoyl CoA desaturase  n C160CoA   n C161CoA, EC 1.14.19.1
   H+ + NADPH + O2 + Palmitoyl-CoA (n-C16:0CoA) -> 2 H2O + Hexadecenoyl-CoA (n-C16:1CoA) + NADP+  (cytosol)
   Genes: WP_067309321.1

2. Stearoyl CoA desaturase  n C180CoA   n C181CoA, EC 1.14.19.1
   H+ + NADPH + O2 + Stearoyl-CoA (n-C18:0CoA) -> 2 H2O + NADP+ + Octadecenoyl-CoA (n-C18:1CoA)  (cytosol)
   Genes: WP_067307843.1

3. Fatty acid synthase  n C80   lumped reaction, EC 2.3.1.85
   Acetyl-CoA + 8 H+ + 3 Malonyl-CoA + 6 NADPH -> 3 CO2 + 4 CoA + 2 H2O + 6 NADP+ + Octanoate (n-C8:0)  (cytosol)
   Genes: WP_067311362.1 and WP_067312905.1 and WP_084261092.1 and WP_084261100.1

4. Fatty acid synthase  n C100, EC 2.3.1.85
   3 H+ + Malonyl-CoA + 2 NADPH + Octanoate (n-C8:0) -> CO2 + CoA + Decanoate (n-C10:0) + H2O + 2 NADP+  (cytosol)
   Genes: WP_067311362.1 and WP_067312905.1 and WP_084261092.1 and WP_084261100.1

5. Fatty acid synthase  n C120, EC 2.3.1.85
   Decanoate (n-C10:0) + 3 H+ + Malonyl-CoA + 2 NADPH -> CO2 + CoA + Dodecanoate (n-C12:0) + H2O + 2 NADP+  (cytosol)
   Genes: WP_067311362.1 and WP_067312905.1 and WP_084261092.1 and WP_084261100.1

6. Fatty acid synthase  n C140, EC 2.3.1.85
   Dodecanoate (n-C12:0) + 3 H+ + Malonyl-CoA + 2 NADPH -> CO2 + CoA + H2O + 2 NADP+ + Tetradecanoate (n-C14:0)  (cytosol)
   Genes: WP_067313078.1 or (WP_067311362.1 and WP_067312905.1 and WP_084261092.1 and WP_084261100.1)

7. Fatty acid synthase  n C160, EC 2.3.1.85
   3 H+ + Malonyl-CoA + 2 NADPH + Tetradecanoate (n-C14:0) -> CO2 + CoA + H2O + Hexadecanoate (n-C16:0) + 2 NADP+  (cytosol)
   Genes: WP_067311362.1 and WP_067312905.1 and WP_084261092.1 and WP_084261100.1

8. Fatty acid synthase  n C180, EC 2.3.1.85
   3 H+ + Hexadecanoate (n-C16:0) + Malonyl-CoA + 2 NADPH -> CO2 + CoA + H2O + 2 NADP+ + Octadecanoate (n-C18:0)  (cytosol)
   Genes: WP_067311362.1 and WP_067312905.1 and WP_084261092.1 and WP_084261100.1

9. FAS200
   3 H+ + Malonyl-CoA + 2 NADPH + Octadecanoate (n-C18:0) -> CO2 + CoA + H2O + 2 NADP+ + Arachidic acid  (cytosol)
   Genes: WP_067311362.1 and WP_067312905.1 and WP_084261092.1 and WP_084261100.1

10. Fatty acid synthase  n C181
   4 H+ + Hexadecanoate (n-C16:0) + Malonyl-CoA + 3 NADPH + O2 -> CO2 + CoA + 3 H2O + 3 NADP+ + Octadecenoate (n-C18:1)  (cytosol)
   Genes: WP_067311362.1 and WP_067312905.1 and WP_084261092.1 and WP_084261100.1

11. Fatty acid synthase  n C161
   4 H+ + Malonyl-CoA + 3 NADPH + O2 + Tetradecanoate (n-C14:0) -> CO2 + CoA + 3 H2O + Hexadecenoate (n-C16:1) + 3 NADP+  (cytosol)
   Genes: WP_067311362.1 and WP_067312905.1 and WP_084261092.1 and WP_084261100.1

12. PLCD
   H2O + Phosphatidyl 1D myo inositol -> 1,2-Diacyl-sn-glycerol (dihexadecanoyl, n-C16:0) + H+ + 1D-myo-Inositol 1-phosphate  (cytosol)

13. PLIPA1E160, EC 3.1.1.32
   H2O + Phosphatidylethanolamine (dihexadecanoyl, n-C16:0) -> 2-Acyl-sn-glycero-3-phosphoethanolamine (n-C16:0) + H+ + Hexadecanoate (n-C16:0)  (cytosol)

14. PLIPA1E180, EC 3.1.1.32
   H2O + Phosphatidylethanolamine (dioctadecanoyl, n-C18:0) -> 2-Acyl-sn-glycero-3-phosphoethanolamine (n-C18:0) + H+ + Octadecanoate (n-C18:0)  (cytosol)